Organism: Paenibacillus rigui. Proteins placed by automatic annotation (unreviewed entries).

Member: 6-carboxytetrahydropterin synthase (EC 4.1.2.50). Genes: queD (CF651_21915, A0A229UL18)
  7,8-dihydroneopterin 3'-triphosphate + H2O = 6-carboxy-5,6,7,8-tetrahydropterin + triphosphate + acetaldehyde + 2 H(+) [RHEA:27966]
Member: 7-carboxy-7-deazaguanine synthase (EC 4.3.99.3). Genes: queE (CF651_21910, A0A229ULE0)
  6-carboxy-5,6,7,8-tetrahydropterin + H(+) = 7-carboxy-7-carbaguanine + NH4(+) [RHEA:27974]
Member: 7-cyano-7-deazaguanine synthase (EC 6.3.4.20). Genes: queC (CF651_21905, A0A229UL96)
  7-carboxy-7-carbaguanine + NH4(+) + 2 ATP = 7-cyano-7-carbaguanine + 2 AMP + 2 diphosphate + 2 H(+) [RHEA:27982]

Pathway: 7-cyano-7-deazaguanine biosynthesis (purine metabolism) in Paenibacillus rigui.
